10089 (GEMsforTrophicLevels): Transport reactions (part 7 of 22)
Organism: Mus caroli
4025 reactions and 599 genes.

- glycine [cytosol] + homoserine [extracellular] + Na+ [extracellular] -> glycine [extracellular] + homoserine [cytosol] + Na+ [cytosol]. HMR_5797, encoded by Slc7a6 [MGP_CAROLIEiJ_G0031514]. PMID 14770309, 14770310.
- glycine [extracellular] + homoserine [cytosol] + Na+ [extracellular] -> glycine [cytosol] + homoserine [extracellular] + Na+ [cytosol]. HMR_5600, encoded by Slc7a6 [MGP_CAROLIEiJ_G0031514] or Slc7a5 [MGP_CAROLIEiJ_G0031653]. PMID 14770309, 14770310.
- glycine [cytosol] + isoleucine [extracellular] + Na+ [extracellular] -> glycine [extracellular] + isoleucine [cytosol] + Na+ [cytosol]. HMR_5812, encoded by Slc7a6 [MGP_CAROLIEiJ_G0031514]. PMID 14770309, 14770310.
- glycine [extracellular] + isoleucine [cytosol] + Na+ [extracellular] -> glycine [cytosol] + isoleucine [extracellular] + Na+ [cytosol]. HMR_5601, encoded by Slc7a6 [MGP_CAROLIEiJ_G0031514] or Slc7a5 [MGP_CAROLIEiJ_G0031653]. PMID 14770309, 14770310.
- glycine [cytosol] + lysine [extracellular] -> glycine [extracellular] + lysine [cytosol]. HMR_5907, encoded by Slc3a1 [MGP_CAROLIEiJ_G0021929] and Slc7a9 [MGP_CAROLIEiJ_G0029586] and Slc7a6 [MGP_CAROLIEiJ_G0031514]. PMID 14770309, 14770310.
- glycine [extracellular] + lysine [cytosol] + Na+ [extracellular] -> glycine [cytosol] + lysine [extracellular] + Na+ [cytosol]. HMR_5827, encoded by Slc7a6 [MGP_CAROLIEiJ_G0031514]. PMID 14770309, 14770310.
- glycine [cytosol] + ornithine [extracellular] -> glycine [extracellular] + ornithine [cytosol]. HMR_5939, encoded by Slc3a1 [MGP_CAROLIEiJ_G0021929] and Slc7a9 [MGP_CAROLIEiJ_G0029586] and Slc7a6 [MGP_CAROLIEiJ_G0031514]. PMID 14770309, 14770310.
- glycine [extracellular] + Na+ [extracellular] + ornithine [cytosol] -> glycine [cytosol] + Na+ [cytosol] + ornithine [extracellular]. HMR_5829, encoded by Slc7a6 [MGP_CAROLIEiJ_G0031514]. PMID 14770309, 14770310.
- glycine [cytosol] + histidine [extracellular] -> glycine [extracellular] + histidine [cytosol]. HMR_5955, encoded by Slc3a1 [MGP_CAROLIEiJ_G0021929] and Slc7a9 [MGP_CAROLIEiJ_G0029586] and Slc7a6 [MGP_CAROLIEiJ_G0031514]. PMID 14770309, 14770310.
- glycine [extracellular] + H+ [extracellular] -> glycine [cytosol] + H+ [cytosol]. HMR_6371, encoded by LOC110305009 [MGP_CAROLIEiJ_G0016368] or Slc36a2 [MGP_CAROLIEiJ_G0016369] or Slc36a1 [MGP_CAROLIEiJ_G0016370] or Slc36a4 [MGP_CAROLIEiJ_G0031800]. PMID 12748860.
- ATP [cytosol] + 3 glycine [cytosol] + H2O [cytosol] -> ADP [cytosol] + 3 glycine [extracellular] + H+ [cytosol] + Pi [cytosol]. HMR_7737, encoded by Slc32a1 [MGP_CAROLIEiJ_G0024591].
- D-serine [cytosol] + glycine [extracellular] <-> D-serine [extracellular] + glycine [cytosol]. HMR_8734, encoded by Slc3a2 [MGP_CAROLIEiJ_G0022647] and Slc7a10 [MGP_CAROLIEiJ_G0029580].
- D-serine [cytosol] + glutamine [extracellular] <-> D-serine [extracellular] + glutamine [cytosol]. HMR_8733, encoded by Slc3a2 [MGP_CAROLIEiJ_G0022647] and Slc7a10 [MGP_CAROLIEiJ_G0029580].
- D-serine [extracellular] -> D-serine [cytosol]. HMR 9191, encoded by Slc3a2 [MGP_CAROLIEiJ_G0022647] and Slc7a10 [MGP_CAROLIEiJ_G0029580].
- glutamine [cytosol] + H+ [inner mitochondria] -> glutamine [mitochondria] + H+ [mitochondria]. HMR_5101, no gene assigned. PMID 11004451, 2015813.
- glutamine [mitochondria] + H+ [inner mitochondria] -> glutamine [cytosol] + H+ [mitochondria]. HMR_5102, no gene assigned.
- glutamine [cytosol] -> glutamine [mitochondria]. L-Glutamine Transport via Electroneutral Transporter, no gene assigned.
- glycine [cytosol] <-> glycine [mitochondria]. HMR_5124, encoded by Slc25a38 [MGP_CAROLIEiJ_G0032813]. PMID 27476175.
- glycine [cytosol] <-> glycine [peroxisome]. HMR_3848, no gene assigned.
- glycine [lysosome] + H+ [lysosome] <-> glycine [cytosol] + H+ [cytosol]. Transport of Glycine   via Proton Symport, Reversible, Lysosomal (EC 2.7.1.31), encoded by Slc36a1 [MGP_CAROLIEiJ_G0016370]. PMID 11390972, 11959859.
- ATP [cytosol] + glycine [cytosol] + H2O [cytosol] -> ADP [cytosol] + glycine [extracellular] + H+ [cytosol] + Pi [cytosol]. Secretion of Glycine  via Secretory Vesicle (ATP Driven), encoded by Slc32a1 [MGP_CAROLIEiJ_G0024591]. PMID 12750892, 15383652.
- glycine [extracellular] + H+ [cytosol] + Na+ [extracellular] -> glycine [cytosol] + H+ [extracellular] + Na+ [cytosol]. HMR_9606, encoded by Slc38a5 [MGP_CAROLIEiJ_G0032919].
- H2O + Glycyl-Glycine <-> 2 glycine in the cytosol. Hydrolysis of Glycylycine for Uptake, encoded by Cndp1 [MGP_CAROLIEiJ_G0022450] or Cndp2 [MGP_CAROLIEiJ_G0022451]. PMID 6993048, 4919261, 20178671, 12473676.
- H2O + Glycylsarcosine <-> glycine + sarcosine in the cytosol. Hydrolysis of Glycylsarcosine for Uptake, encoded by Tpp1 [MGP_CAROLIEiJ_G0030239]. PMID 6746633, 4778946, 7171621, 3293467.
- H2O + L-Prolinylglycine <-> glycine + proline in the cytosol. Hydrolysis of Glycylproline, encoded by Pepd [MGP_CAROLIEiJ_G0029577]. PMID 15552267.
- H2O + Leucyl-Glycine <-> glycine + leucine in the cytosol. Hydrolysis of Leucylglycine (EC 3.4.11.1), no gene assigned.
- H2O + Glycylleucine <-> glycine + leucine in the cytosol. Hydrolysis of Glycylleucine (EC 3.4.11.2), encoded by Cndp2 [MGP_CAROLIEiJ_G0022451] or Dpep1 [MGP_CAROLIEiJ_G0031679]. PMID 4074331, 964683.
- H2O + Glycylproline <-> glycine + proline in the cytosol. Hydrolysis of Prolylglycine (EC 3.4.13.18), encoded by Pepd [MGP_CAROLIEiJ_G0029577]. PMID 14580160, 2317925, 18340504.
- proline [cytosol] -> proline [extracellular]. HMR_5087, encoded by Slc36a1 [MGP_CAROLIEiJ_G0016370] or Slc43a2 [MGP_CAROLIEiJ_G0016743] or Slc7a7 [MGP_CAROLIEiJ_G0019253] or MGP_CAROLIEiJ_G0019270 or MGP_CAROLIEiJ_G0023733 or Slc7a1 [MGP_CAROLIEiJ_G0028045] or Slc7a2 [MGP_CAROLIEiJ_G0031000] or Slc7a5 [MGP_CAROLIEiJ_G0031653] or Slc7a3 [MGP_CAROLIEiJ_G0033278]. PMID 12930836, 16288981, 911815, 10049700, 10574970, 11389679, 11557028, 11564694, 12824232, 14574404.
- Na+ [extracellular] + proline [extracellular] -> Na+ [cytosol] + proline [cytosol]. HMR_5322, encoded by Slc6a15 [MGP_CAROLIEiJ_G0015778] or Slc38a1 [MGP_CAROLIEiJ_G0020206] or Slc38a2 [MGP_CAROLIEiJ_G0020207] or Slc38a4 [MGP_CAROLIEiJ_G0020209] or Slc6a7 [MGP_CAROLIEiJ_G0022316] or LOC110301303 [MGP_CAROLIEiJ_G0032861] or LOC110301304 [MGP_CAROLIEiJ_G0032862]. PMID 12845534, 10823827, 11452978, 15632147.
- proline [cytosol] + serine [extracellular] <-> proline [extracellular] + serine [cytosol]. HMR_5506, encoded by Slc7a5 [MGP_CAROLIEiJ_G0031653]. PMID 14770309, 14770310.
- methionine [cytosol] + proline [extracellular] <-> methionine [extracellular] + proline [cytosol]. HMR_5517, encoded by Slc7a5 [MGP_CAROLIEiJ_G0031653]. PMID 14770309, 14770310.
- methionine [extracellular] + Na+ [extracellular] -> methionine [cytosol] + Na+ [cytosol]. HMR_5324, encoded by Slc6a15 [MGP_CAROLIEiJ_G0015778] or LOC110304779 [MGP_CAROLIEiJ_G0016349] or MGP_CAROLIEiJ_G0016350 or Slc6a19 [MGP_CAROLIEiJ_G0018707] or Slc38a1 [MGP_CAROLIEiJ_G0020206] or Slc38a2 [MGP_CAROLIEiJ_G0020207] or Slc38a4 [MGP_CAROLIEiJ_G0020209]. PMID 12845534.
- methionine [cytosol] -> methionine [extracellular]. HMR_5073, encoded by (MGP_CAROLIEiJ_G0019270 and Slc3a2 [MGP_CAROLIEiJ_G0022647]) or Slc36a1 [MGP_CAROLIEiJ_G0016370] or Slc43a2 [MGP_CAROLIEiJ_G0016743] or Slc7a7 [MGP_CAROLIEiJ_G0019253] or MGP_CAROLIEiJ_G0023733 or Slc7a1 [MGP_CAROLIEiJ_G0028045] or Slc7a2 [MGP_CAROLIEiJ_G0031000] or Slc7a5 [MGP_CAROLIEiJ_G0031653] or Slc7a3 [MGP_CAROLIEiJ_G0033278]. PMID 12930836, 16288981, 911815, 10049700, 10574970, 11389679, 11557028, 11564694, 12824232, 14574404.
- methionine [cytosol] + serine [extracellular] <-> methionine [extracellular] + serine [cytosol]. HMR_5500, encoded by Slc7a5 [MGP_CAROLIEiJ_G0031653]. PMID 14770309, 14770310.
- methionine [cytosol] + tryptophan [extracellular] <-> methionine [extracellular] + tryptophan [cytosol]. HMR_5512, encoded by Slc7a5 [MGP_CAROLIEiJ_G0031653]. PMID 14770309, 14770310.
- methionine [cytosol] + phenylalanine [extracellular] <-> methionine [extracellular] + phenylalanine [cytosol]. HMR_5513, encoded by Slc7a5 [MGP_CAROLIEiJ_G0031653]. PMID 14770309, 14770310.
- methionine [cytosol] + tyrosine [extracellular] <-> methionine [extracellular] + tyrosine [cytosol]. HMR_5514, encoded by Slc7a5 [MGP_CAROLIEiJ_G0031653]. PMID 14770309, 14770310.
- leucine [cytosol] + methionine [extracellular] <-> leucine [extracellular] + methionine [cytosol]. HMR_5516, encoded by Slc3a2 [MGP_CAROLIEiJ_G0022647] and Slc7a5 [MGP_CAROLIEiJ_G0031653]. PMID 14770309, 14770310.
- leucine [cytosol] + serine [extracellular] <-> leucine [extracellular] + serine [cytosol]. HMR_5505, encoded by Slc7a5 [MGP_CAROLIEiJ_G0031653]. PMID 14770309, 14770310.
- leucine [cytosol] + tryptophan [extracellular] <-> leucine [extracellular] + tryptophan [cytosol]. HMR_5526, encoded by Slc7a5 [MGP_CAROLIEiJ_G0031653]. PMID 14770309, 14770310.
- leucine [cytosol] + phenylalanine [extracellular] <-> leucine [extracellular] + phenylalanine [cytosol]. HMR_5535, encoded by Abca1 [MGP_CAROLIEiJ_G0026027] or Slc7a5 [MGP_CAROLIEiJ_G0031653]. PMID 14770309, 14770310.
- leucine [cytosol] + tyrosine [extracellular] <-> leucine [extracellular] + tyrosine [cytosol]. HMR_5543, encoded by Slc7a5 [MGP_CAROLIEiJ_G0031653]. PMID 14770309, 14770310.
- leucine [cytosol] + proline [extracellular] <-> leucine [extracellular] + proline [cytosol]. HMR_5557, encoded by Slc7a5 [MGP_CAROLIEiJ_G0031653]. PMID 14770309, 14770310.
- leucine [cytosol] + valine [extracellular] <-> leucine [extracellular] + valine [cytosol]. HMR_5559, encoded by Slc7a5 [MGP_CAROLIEiJ_G0031653]. PMID 14770309, 14770310.
- leucine [cytosol] + threonine [extracellular] <-> leucine [extracellular] + threonine [cytosol]. HMR_5560, encoded by Slc7a5 [MGP_CAROLIEiJ_G0031653]. PMID 14770309, 14770310.
- homoserine [cytosol] + leucine [extracellular] <-> homoserine [extracellular] + leucine [cytosol]. HMR_5561, encoded by Slc7a5 [MGP_CAROLIEiJ_G0031653]. PMID 14770309, 14770310.
- homoserine [cytosol] <-> homoserine [extracellular]. HMR_5441, encoded by MGP_CAROLIEiJ_G0023733. PMID 12930836, 16288981, 911815, 10049700, 10574970, 11389679, 11557028, 11564694, 12824232, 14574404.
- homoserine [cytosol] + serine [extracellular] <-> homoserine [extracellular] + serine [cytosol]. HMR_5510, encoded by Slc7a5 [MGP_CAROLIEiJ_G0031653]. PMID 14770309, 14770310.
- homoserine [cytosol] + methionine [extracellular] <-> homoserine [extracellular] + methionine [cytosol]. HMR_5521, encoded by Slc7a5 [MGP_CAROLIEiJ_G0031653]. PMID 14770309, 14770310.
- homoserine [cytosol] + tryptophan [extracellular] <-> homoserine [extracellular] + tryptophan [cytosol]. HMR_5531, encoded by Abca1 [MGP_CAROLIEiJ_G0026027] or Slc7a5 [MGP_CAROLIEiJ_G0031653]. PMID 14770309, 14770310.
- homoserine [cytosol] + phenylalanine [extracellular] <-> homoserine [extracellular] + phenylalanine [cytosol]. HMR_5540, encoded by Abca1 [MGP_CAROLIEiJ_G0026027] or Slc7a5 [MGP_CAROLIEiJ_G0031653]. PMID 14770309, 14770310.
- homoserine [cytosol] + tyrosine [extracellular] <-> homoserine [extracellular] + tyrosine [cytosol]. HMR_5548, encoded by Slc7a5 [MGP_CAROLIEiJ_G0031653]. PMID 14770309, 14770310.
- homoserine [cytosol] + proline [extracellular] <-> homoserine [extracellular] + proline [cytosol]. HMR_5566, encoded by Slc7a5 [MGP_CAROLIEiJ_G0031653]. PMID 14770309, 14770310.
- homoserine [cytosol] + valine [extracellular] <-> homoserine [extracellular] + valine [cytosol]. HMR_5573, encoded by Slc7a5 [MGP_CAROLIEiJ_G0031653]. PMID 14770309, 14770310.
- homoserine [cytosol] + threonine [extracellular] <-> homoserine [extracellular] + threonine [cytosol]. HMR_5575, encoded by Slc7a5 [MGP_CAROLIEiJ_G0031653]. PMID 14770309, 14770310.
- homoserine [cytosol] + isoleucine [extracellular] <-> homoserine [extracellular] + isoleucine [cytosol]. HMR_5577, encoded by Slc7a5 [MGP_CAROLIEiJ_G0031653]. PMID 14770309, 14770310.
- homoserine [extracellular] + Na+ [extracellular] + serine [cytosol] -> homoserine [cytosol] + Na+ [cytosol] + serine [extracellular]. HMR_5800, encoded by Slc7a6 [MGP_CAROLIEiJ_G0031514]. PMID 14770309, 14770310.
- homoserine [cytosol] + Na+ [extracellular] + serine [extracellular] -> homoserine [extracellular] + Na+ [cytosol] + serine [cytosol]. HMR_5645, encoded by Slc7a6 [MGP_CAROLIEiJ_G0031514] or Slc7a5 [MGP_CAROLIEiJ_G0031653]. PMID 14770309, 14770310.
- homoserine [extracellular] + methionine [cytosol] + Na+ [extracellular] -> homoserine [cytosol] + methionine [extracellular] + Na+ [cytosol]. HMR_5801, encoded by Slc7a6 [MGP_CAROLIEiJ_G0031514]. PMID 14770309, 14770310.
- homoserine [cytosol] + methionine [extracellular] + Na+ [extracellular] -> homoserine [extracellular] + methionine [cytosol] + Na+ [cytosol]. HMR_5660, encoded by Slc7a6 [MGP_CAROLIEiJ_G0031514] or Slc7a5 [MGP_CAROLIEiJ_G0031653]. PMID 14770309, 14770310.
- homoserine [extracellular] + Na+ [extracellular] + tryptophan [cytosol] -> homoserine [cytosol] + Na+ [cytosol] + tryptophan [extracellular]. HMR_5802, encoded by Slc7a6 [MGP_CAROLIEiJ_G0031514]. PMID 14770309, 14770310.
- homoserine [cytosol] + Na+ [extracellular] + tryptophan [extracellular] -> homoserine [extracellular] + Na+ [cytosol] + tryptophan [cytosol]. HMR_5675, encoded by Slc7a6 [MGP_CAROLIEiJ_G0031514] or Slc7a5 [MGP_CAROLIEiJ_G0031653]. PMID 14770309, 14770310.
- homoserine [extracellular] + Na+ [extracellular] + phenylalanine [cytosol] -> homoserine [cytosol] + Na+ [cytosol] + phenylalanine [extracellular]. HMR_5803, encoded by Slc7a6 [MGP_CAROLIEiJ_G0031514]. PMID 14770309, 14770310.
- homoserine [cytosol] + Na+ [extracellular] + phenylalanine [extracellular] -> homoserine [extracellular] + Na+ [cytosol] + phenylalanine [cytosol]. HMR_5690, encoded by Slc7a6 [MGP_CAROLIEiJ_G0031514]. PMID 14770309, 14770310.
- homoserine [extracellular] + Na+ [extracellular] + tyrosine [cytosol] -> homoserine [cytosol] + Na+ [cytosol] + tyrosine [extracellular]. HMR_5804, encoded by Slc7a6 [MGP_CAROLIEiJ_G0031514]. PMID 14770309, 14770310.
- homoserine [cytosol] + Na+ [extracellular] + tyrosine [extracellular] -> homoserine [extracellular] + Na+ [cytosol] + tyrosine [cytosol]. HMR_5705, encoded by Slc7a6 [MGP_CAROLIEiJ_G0031514]. PMID 14770309, 14770310.
- homoserine [extracellular] + leucine [cytosol] + Na+ [extracellular] -> homoserine [cytosol] + leucine [extracellular] + Na+ [cytosol]. HMR_5806, encoded by Slc7a6 [MGP_CAROLIEiJ_G0031514]. PMID 14770309, 14770310.
- homoserine [cytosol] + leucine [extracellular] + Na+ [extracellular] -> homoserine [extracellular] + leucine [cytosol] + Na+ [cytosol]. HMR_5735, encoded by Slc7a6 [MGP_CAROLIEiJ_G0031514]. PMID 14770309, 14770310.
- homoserine [extracellular] + Na+ [extracellular] + proline [cytosol] -> homoserine [cytosol] + Na+ [cytosol] + proline [extracellular]. HMR_5807, encoded by Slc7a6 [MGP_CAROLIEiJ_G0031514]. PMID 14770309, 14770310.
- homoserine [cytosol] + Na+ [extracellular] + proline [extracellular] -> homoserine [extracellular] + Na+ [cytosol] + proline [cytosol]. HMR_5750, encoded by Slc7a6 [MGP_CAROLIEiJ_G0031514]. PMID 14770309, 14770310.
- homoserine [extracellular] + Na+ [extracellular] + valine [cytosol] -> homoserine [cytosol] + Na+ [cytosol] + valine [extracellular]. HMR_5809, encoded by Slc7a6 [MGP_CAROLIEiJ_G0031514]. PMID 14770309, 14770310.
- homoserine [cytosol] + Na+ [extracellular] + valine [extracellular] -> homoserine [extracellular] + Na+ [cytosol] + valine [cytosol]. HMR_5780, encoded by Slc7a6 [MGP_CAROLIEiJ_G0031514]. PMID 14770309, 14770310.
- homoserine [extracellular] + Na+ [extracellular] + threonine [cytosol] -> homoserine [cytosol] + Na+ [cytosol] + threonine [extracellular]. HMR_5810, encoded by Slc7a6 [MGP_CAROLIEiJ_G0031514]. PMID 14770309, 14770310.
- homoserine [cytosol] + Na+ [extracellular] + threonine [extracellular] -> homoserine [extracellular] + Na+ [cytosol] + threonine [cytosol]. HMR_5795, encoded by Slc7a6 [MGP_CAROLIEiJ_G0031514]. PMID 14770309, 14770310.
- homoserine [extracellular] + isoleucine [cytosol] + Na+ [extracellular] -> homoserine [cytosol] + isoleucine [extracellular] + Na+ [cytosol]. HMR_5811, encoded by Slc7a6 [MGP_CAROLIEiJ_G0031514]. PMID 14770309, 14770310.
- homoserine [cytosol] + isoleucine [extracellular] + Na+ [extracellular] -> homoserine [extracellular] + isoleucine [cytosol] + Na+ [cytosol]. HMR_5826, encoded by Slc7a6 [MGP_CAROLIEiJ_G0031514]. PMID 14770309, 14770310.
- homoserine [extracellular] + lysine [cytosol] + Na+ [extracellular] -> homoserine [cytosol] + lysine [extracellular] + Na+ [cytosol]. HMR_5897, encoded by Slc7a6 [MGP_CAROLIEiJ_G0031514]. PMID 14770309, 14770310.
- homoserine [cytosol] + lysine [extracellular] -> homoserine [extracellular] + lysine [cytosol]. HMR_5921, encoded by Slc3a1 [MGP_CAROLIEiJ_G0021929] and Slc7a9 [MGP_CAROLIEiJ_G0029586] and Slc7a6 [MGP_CAROLIEiJ_G0031514]. PMID 14770309, 14770310.
- homoserine [extracellular] + Na+ [extracellular] + ornithine [cytosol] -> homoserine [cytosol] + Na+ [cytosol] + ornithine [extracellular]. HMR_5899, encoded by Slc7a6 [MGP_CAROLIEiJ_G0031514]. PMID 14770309, 14770310.
- homoserine [cytosol] + ornithine [extracellular] -> homoserine [extracellular] + ornithine [cytosol]. HMR_5953, encoded by Slc3a1 [MGP_CAROLIEiJ_G0021929] and Slc7a9 [MGP_CAROLIEiJ_G0029586] and Slc7a6 [MGP_CAROLIEiJ_G0031514]. PMID 14770309, 14770310.
- histidine [cytosol] + homoserine [extracellular] + Na+ [extracellular] -> histidine [extracellular] + homoserine [cytosol] + Na+ [cytosol]. HMR_5900, encoded by Slc7a6 [MGP_CAROLIEiJ_G0031514]. PMID 14770309, 14770310.
- histidine [extracellular] + serine [cytosol] -> histidine [cytosol] + serine [extracellular]. HMR_5958, encoded by Slc3a1 [MGP_CAROLIEiJ_G0021929] and Slc7a9 [MGP_CAROLIEiJ_G0029586] and Slc7a6 [MGP_CAROLIEiJ_G0031514]. PMID 14770309, 14770310.
- histidine [cytosol] + Na+ [extracellular] + serine [extracellular] -> histidine [extracellular] + Na+ [cytosol] + serine [cytosol]. HMR_5845, encoded by Slc7a6 [MGP_CAROLIEiJ_G0031514]. PMID 14770309, 14770310.
- histidine [extracellular] + methionine [cytosol] -> histidine [cytosol] + methionine [extracellular]. HMR_5959, encoded by Slc3a1 [MGP_CAROLIEiJ_G0021929] and Slc7a9 [MGP_CAROLIEiJ_G0029586] and Slc7a6 [MGP_CAROLIEiJ_G0031514]. PMID 14770309, 14770310.
- histidine [cytosol] + methionine [extracellular] + Na+ [extracellular] -> histidine [extracellular] + methionine [cytosol] + Na+ [cytosol]. HMR_5850, encoded by Slc7a6 [MGP_CAROLIEiJ_G0031514]. PMID 14770309, 14770310.
- histidine [extracellular] + tryptophan [cytosol] -> histidine [cytosol] + tryptophan [extracellular]. HMR_5960, encoded by Slc3a1 [MGP_CAROLIEiJ_G0021929] and Slc7a9 [MGP_CAROLIEiJ_G0029586] and Slc7a6 [MGP_CAROLIEiJ_G0031514]. PMID 14770309, 14770310.
- histidine [cytosol] + Na+ [extracellular] + tryptophan [extracellular] -> histidine [extracellular] + Na+ [cytosol] + tryptophan [cytosol]. HMR_5855, encoded by Slc7a6 [MGP_CAROLIEiJ_G0031514]. PMID 14770309, 14770310.
- histidine [extracellular] + phenylalanine [cytosol] -> histidine [cytosol] + phenylalanine [extracellular]. HMR_5961, encoded by Slc3a1 [MGP_CAROLIEiJ_G0021929] and Slc7a9 [MGP_CAROLIEiJ_G0029586] and Slc7a6 [MGP_CAROLIEiJ_G0031514]. PMID 14770309, 14770310.
- histidine [cytosol] + Na+ [extracellular] + phenylalanine [extracellular] -> histidine [extracellular] + Na+ [cytosol] + phenylalanine [cytosol]. HMR_5860, encoded by Slc7a6 [MGP_CAROLIEiJ_G0031514]. PMID 14770309, 14770310.
- histidine [extracellular] + tyrosine [cytosol] -> histidine [cytosol] + tyrosine [extracellular]. HMR_5962, encoded by Slc3a1 [MGP_CAROLIEiJ_G0021929] and Slc7a9 [MGP_CAROLIEiJ_G0029586] and Slc7a6 [MGP_CAROLIEiJ_G0031514]. PMID 14770309, 14770310.
- histidine [cytosol] + Na+ [extracellular] + tyrosine [extracellular] -> histidine [extracellular] + Na+ [cytosol] + tyrosine [cytosol]. HMR_5865, encoded by Slc7a6 [MGP_CAROLIEiJ_G0031514]. PMID 14770309, 14770310.
- histidine [extracellular] + leucine [cytosol] -> histidine [cytosol] + leucine [extracellular]. HMR_5964, encoded by Slc3a1 [MGP_CAROLIEiJ_G0021929] and Slc7a9 [MGP_CAROLIEiJ_G0029586] and Slc7a6 [MGP_CAROLIEiJ_G0031514]. PMID 14770309, 14770310.
- histidine [cytosol] + leucine [extracellular] + Na+ [extracellular] -> histidine [extracellular] + leucine [cytosol] + Na+ [cytosol]. HMR_5875, encoded by Slc7a6 [MGP_CAROLIEiJ_G0031514]. PMID 14770309, 14770310.
- histidine [extracellular] + proline [cytosol] -> histidine [cytosol] + proline [extracellular]. HMR_5965, encoded by Slc3a1 [MGP_CAROLIEiJ_G0021929] and Slc7a9 [MGP_CAROLIEiJ_G0029586] and Slc7a6 [MGP_CAROLIEiJ_G0031514]. PMID 14770309, 14770310.
- histidine [cytosol] + Na+ [extracellular] + proline [extracellular] -> histidine [extracellular] + Na+ [cytosol] + proline [cytosol]. HMR_5880, encoded by Slc7a6 [MGP_CAROLIEiJ_G0031514]. PMID 14770309, 14770310.
- histidine [extracellular] + valine [cytosol] -> histidine [cytosol] + valine [extracellular]. HMR_5967, encoded by Slc3a1 [MGP_CAROLIEiJ_G0021929] and Slc7a9 [MGP_CAROLIEiJ_G0029586] and Slc7a6 [MGP_CAROLIEiJ_G0031514]. PMID 14770309, 14770310.
- histidine [cytosol] + Na+ [extracellular] + valine [extracellular] -> histidine [extracellular] + Na+ [cytosol] + valine [cytosol]. HMR_5890, encoded by Slc7a6 [MGP_CAROLIEiJ_G0031514]. PMID 14770309, 14770310.
- histidine [extracellular] + threonine [cytosol] -> histidine [cytosol] + threonine [extracellular]. HMR_5968, encoded by Slc3a1 [MGP_CAROLIEiJ_G0021929] and Slc7a9 [MGP_CAROLIEiJ_G0029586] and Slc7a6 [MGP_CAROLIEiJ_G0031514]. PMID 14770309, 14770310.
- histidine [cytosol] + Na+ [extracellular] + threonine [extracellular] -> histidine [extracellular] + Na+ [cytosol] + threonine [cytosol]. HMR_5895, encoded by Slc7a6 [MGP_CAROLIEiJ_G0031514]. PMID 14770309, 14770310.
- histidine [extracellular] + homoserine [cytosol] -> histidine [cytosol] + homoserine [extracellular]. HMR_5969, encoded by Slc3a1 [MGP_CAROLIEiJ_G0021929] and Slc7a9 [MGP_CAROLIEiJ_G0029586] and Slc7a6 [MGP_CAROLIEiJ_G0031514]. PMID 14770309, 14770310.
- histidine [cytosol] + isoleucine [extracellular] + Na+ [extracellular] -> histidine [extracellular] + isoleucine [cytosol] + Na+ [cytosol]. HMR_5905, encoded by Slc7a6 [MGP_CAROLIEiJ_G0031514]. PMID 14770309, 14770310.
- histidine [extracellular] + isoleucine [cytosol] -> histidine [cytosol] + isoleucine [extracellular]. HMR_5970, encoded by Slc3a1 [MGP_CAROLIEiJ_G0021929] and Slc7a9 [MGP_CAROLIEiJ_G0029586] and Slc7a6 [MGP_CAROLIEiJ_G0031514]. PMID 14770309, 14770310.
- H+ [cytosol] + histidine [cytosol] + lysine [mitochondria] -> H+ [mitochondria] + histidine [mitochondria] + lysine [cytosol]. HMR_6303, encoded by LOC110284918 [MGP_CAROLIEiJ_G0022179]. PMID 14598172.
- histidine [mitochondria] + lysine [cytosol] + H+ [inner mitochondria] -> H+ [mitochondria] + histidine [cytosol] + lysine [mitochondria]. HMR_6304, encoded by LOC110284918 [MGP_CAROLIEiJ_G0022179]. PMID 14598172.
- H+ [cytosol] + histidine [cytosol] + ornithine [mitochondria] -> H+ [mitochondria] + histidine [mitochondria] + ornithine [cytosol]. HMR_6313, encoded by LOC110284918 [MGP_CAROLIEiJ_G0022179] or Slc25a15 [MGP_CAROLIEiJ_G0030897]. PMID 14598172.
- histidine [mitochondria] + ornithine [cytosol] + H+ [inner mitochondria] -> H+ [mitochondria] + histidine [cytosol] + ornithine [mitochondria]. HMR_6314, encoded by LOC110284918 [MGP_CAROLIEiJ_G0022179] or Slc25a15 [MGP_CAROLIEiJ_G0030897]. PMID 14598172.
- citrulline [mitochondria] + histidine [cytosol] + H+ [inner mitochondria] -> citrulline [cytosol] + H+ [mitochondria] + histidine [mitochondria]. HMR_6316, encoded by LOC110284918 [MGP_CAROLIEiJ_G0022179]. PMID 14598172.
- citrulline [cytosol] + H+ [cytosol] + lysine [mitochondria] -> citrulline [mitochondria] + H+ [mitochondria] + lysine [cytosol]. HMR_6305, encoded by LOC110284918 [MGP_CAROLIEiJ_G0022179]. PMID 14598172.
- citrulline [mitochondria] + lysine [cytosol] + H+ [inner mitochondria] -> citrulline [cytosol] + H+ [mitochondria] + lysine [mitochondria]. HMR_6306, encoded by LOC110284918 [MGP_CAROLIEiJ_G0022179]. PMID 14598172.
- citrulline [cytosol] + histidine [mitochondria] + H+ [inner mitochondria] -> citrulline [mitochondria] + H+ [mitochondria] + histidine [cytosol]. HMR_6315, encoded by LOC110284918 [MGP_CAROLIEiJ_G0022179]. PMID 14598172.
- citrulline [mitochondria] + ornithine [cytosol] + H+ [inner mitochondria] -> citrulline [cytosol] + H+ [mitochondria] + ornithine [mitochondria]. HMR_6317, encoded by LOC110284918 [MGP_CAROLIEiJ_G0022179] or Slc25a15 [MGP_CAROLIEiJ_G0030897]. PMID 14598172.
- citrulline [cytosol] + H+ [cytosol] + ornithine [mitochondria] -> citrulline [mitochondria] + H+ [mitochondria] + ornithine [cytosol]. HMR_6318, encoded by LOC110284918 [MGP_CAROLIEiJ_G0022179] or Slc25a15 [MGP_CAROLIEiJ_G0030897]. PMID 14598172.
- citrulline [mitochondria] + H+ [inner mitochondria] -> citrulline [cytosol] + H+ [mitochondria]. HMR_6327, encoded by LOC110284918 [MGP_CAROLIEiJ_G0022179] or Slc25a15 [MGP_CAROLIEiJ_G0030897]. PMID 14598172, 8132483.
- citrulline [cytosol] <-> citrulline [Golgi apparatus]. HMR_7759, encoded by Sfxn3 [MGP_CAROLIEiJ_G0023011].
- citrulline [mitochondria] <-> citrulline [cytosol]. Citrulline Mitochondrial Transport via Proton Antiport (EC 3.2.1.14), encoded by LOC110284918 [MGP_CAROLIEiJ_G0022179] or Slc25a15 [MGP_CAROLIEiJ_G0030897]. PMID 14598172.
- citrulline [cytosol] + ornithine [mitochondria] -> citrulline [mitochondria] + ornithine [cytosol]. Mitochondrial Carrier (Mc) Tcdb:2.A.29.19.1, encoded by LOC110284918 [MGP_CAROLIEiJ_G0022179]. PMID 14770309, 14770310.
- Na+ [extracellular] + ornithine [cytosol] + serine [extracellular] -> Na+ [cytosol] + ornithine [extracellular] + serine [cytosol]. HMR_5844, encoded by Slc7a6 [MGP_CAROLIEiJ_G0031514]. PMID 14770309, 14770310.
- ornithine [extracellular] -> ornithine [cytosol]. HMR_5094, encoded by Slc38a4 [MGP_CAROLIEiJ_G0020209] or Slc7a1 [MGP_CAROLIEiJ_G0028045] or Slc7a2 [MGP_CAROLIEiJ_G0031000] or Slc7a3 [MGP_CAROLIEiJ_G0033278]. PMID 14770310, 11004451, 15465786, 16082501, 17466261, 7718542, 10049700, 10072483, 10391915, 10574970, 11311135, 11389679, 11557028, 11564694, 11742812, 11827462, 12117417, 12824232, 14574404, 7690540, 9751058, 9759917, 12883891, 16288981, 1904693, 4424190, 6432599, 9868191.
- methionine [extracellular] + Na+ [extracellular] + ornithine [cytosol] -> methionine [cytosol] + Na+ [cytosol] + ornithine [extracellular]. HMR_5849, encoded by Slc7a6 [MGP_CAROLIEiJ_G0031514]. PMID 14770309, 14770310.
- methionine [cytosol] + valine [extracellular] <-> methionine [extracellular] + valine [cytosol]. HMR_5519, encoded by Slc7a5 [MGP_CAROLIEiJ_G0031653]. PMID 14770309, 14770310.
- methionine [cytosol] + threonine [extracellular] <-> methionine [extracellular] + threonine [cytosol]. HMR_5520, encoded by Slc7a5 [MGP_CAROLIEiJ_G0031653]. PMID 14770309, 14770310.
- isoleucine [cytosol] + methionine [extracellular] <-> isoleucine [extracellular] + methionine [cytosol]. HMR_5522, encoded by Slc7a5 [MGP_CAROLIEiJ_G0031653]. PMID 14770309, 14770310.
- isoleucine [cytosol] <-> isoleucine [extracellular]. HMR_5092, encoded by (MGP_CAROLIEiJ_G0019270 and Slc3a2 [MGP_CAROLIEiJ_G0022647]) or Slc36a1 [MGP_CAROLIEiJ_G0016370] or Slc43a2 [MGP_CAROLIEiJ_G0016743] or Slc7a7 [MGP_CAROLIEiJ_G0019253] or MGP_CAROLIEiJ_G0023733 or Slc7a1 [MGP_CAROLIEiJ_G0028045] or Slc7a2 [MGP_CAROLIEiJ_G0031000] or Slc7a5 [MGP_CAROLIEiJ_G0031653] or Slc7a3 [MGP_CAROLIEiJ_G0033278]. PMID 12930836, 16288981, 911815, 10049700, 10574970, 11389679, 11557028, 11564694, 12824232, 14574404.
- isoleucine [extracellular] + Na+ [extracellular] -> isoleucine [cytosol] + Na+ [cytosol]. HMR_5316, encoded by Slc6a15 [MGP_CAROLIEiJ_G0015778] or Slc6a19 [MGP_CAROLIEiJ_G0018707]. PMID 12930836, 17322374.
- isoleucine [cytosol] + serine [extracellular] <-> isoleucine [extracellular] + serine [cytosol]. HMR_5511, encoded by Slc7a5 [MGP_CAROLIEiJ_G0031653]. PMID 14770309, 14770310.
- isoleucine [cytosol] + tryptophan [extracellular] <-> isoleucine [extracellular] + tryptophan [cytosol]. HMR_5532, encoded by Abca1 [MGP_CAROLIEiJ_G0026027] or Slc7a5 [MGP_CAROLIEiJ_G0031653]. PMID 14770309, 14770310.
- isoleucine [cytosol] + phenylalanine [extracellular] <-> isoleucine [extracellular] + phenylalanine [cytosol]. HMR_5541, encoded by Abca1 [MGP_CAROLIEiJ_G0026027] or Slc7a5 [MGP_CAROLIEiJ_G0031653]. PMID 14770309, 14770310.
- isoleucine [cytosol] + tyrosine [extracellular] <-> isoleucine [extracellular] + tyrosine [cytosol]. HMR_5549, encoded by Slc7a5 [MGP_CAROLIEiJ_G0031653]. PMID 14770309, 14770310.
- isoleucine [cytosol] + leucine [extracellular] <-> isoleucine [extracellular] + leucine [cytosol]. HMR_5562, encoded by Slc7a5 [MGP_CAROLIEiJ_G0031653]. PMID 14770309, 14770310.
- isoleucine [cytosol] + proline [extracellular] <-> isoleucine [extracellular] + proline [cytosol]. HMR_5567, encoded by Slc7a5 [MGP_CAROLIEiJ_G0031653]. PMID 14770309, 14770310.
- isoleucine [cytosol] + valine [extracellular] <-> isoleucine [extracellular] + valine [cytosol]. HMR_5574, encoded by Slc7a5 [MGP_CAROLIEiJ_G0031653]. PMID 14770309, 14770310.
- isoleucine [cytosol] + threonine [extracellular] <-> isoleucine [extracellular] + threonine [cytosol]. HMR_5576, encoded by Slc7a5 [MGP_CAROLIEiJ_G0031653]. PMID 14770309, 14770310.
- isoleucine [extracellular] + Na+ [extracellular] + serine [cytosol] -> isoleucine [cytosol] + Na+ [cytosol] + serine [extracellular]. HMR_5815, encoded by Slc7a6 [MGP_CAROLIEiJ_G0031514]. PMID 14770309, 14770310.
- isoleucine [cytosol] + Na+ [extracellular] + serine [extracellular] -> isoleucine [extracellular] + Na+ [cytosol] + serine [cytosol]. HMR_5646, encoded by Slc7a6 [MGP_CAROLIEiJ_G0031514] or Slc7a5 [MGP_CAROLIEiJ_G0031653]. PMID 14770309, 14770310.
- isoleucine [extracellular] + methionine [cytosol] + Na+ [extracellular] -> isoleucine [cytosol] + methionine [extracellular] + Na+ [cytosol]. HMR_5816, encoded by Slc7a6 [MGP_CAROLIEiJ_G0031514]. PMID 14770309, 14770310.
- isoleucine [cytosol] + methionine [extracellular] + Na+ [extracellular] -> isoleucine [extracellular] + methionine [cytosol] + Na+ [cytosol]. HMR_5661, encoded by Slc7a6 [MGP_CAROLIEiJ_G0031514] or Slc7a5 [MGP_CAROLIEiJ_G0031653]. PMID 14770309, 14770310.
- isoleucine [extracellular] + Na+ [extracellular] + tryptophan [cytosol] -> isoleucine [cytosol] + Na+ [cytosol] + tryptophan [extracellular]. HMR_5817, encoded by Slc7a6 [MGP_CAROLIEiJ_G0031514]. PMID 14770309, 14770310.
- isoleucine [cytosol] + Na+ [extracellular] + tryptophan [extracellular] -> isoleucine [extracellular] + Na+ [cytosol] + tryptophan [cytosol]. HMR_5676, encoded by Slc7a6 [MGP_CAROLIEiJ_G0031514] or Slc7a5 [MGP_CAROLIEiJ_G0031653]. PMID 14770309, 14770310.
- isoleucine [extracellular] + Na+ [extracellular] + phenylalanine [cytosol] -> isoleucine [cytosol] + Na+ [cytosol] + phenylalanine [extracellular]. HMR_5818, encoded by Slc7a6 [MGP_CAROLIEiJ_G0031514]. PMID 14770309, 14770310.
- isoleucine [cytosol] + Na+ [extracellular] + phenylalanine [extracellular] -> isoleucine [extracellular] + Na+ [cytosol] + phenylalanine [cytosol]. HMR_5691, encoded by Slc7a6 [MGP_CAROLIEiJ_G0031514]. PMID 14770309, 14770310.
- isoleucine [extracellular] + Na+ [extracellular] + tyrosine [cytosol] -> isoleucine [cytosol] + Na+ [cytosol] + tyrosine [extracellular]. HMR_5819, encoded by Slc7a6 [MGP_CAROLIEiJ_G0031514]. PMID 14770309, 14770310.
- isoleucine [cytosol] + Na+ [extracellular] + tyrosine [extracellular] -> isoleucine [extracellular] + Na+ [cytosol] + tyrosine [cytosol]. HMR_5706, encoded by Slc7a6 [MGP_CAROLIEiJ_G0031514]. PMID 14770309, 14770310.
- isoleucine [extracellular] + leucine [cytosol] + Na+ [extracellular] -> isoleucine [cytosol] + leucine [extracellular] + Na+ [cytosol]. HMR_5821, encoded by Slc7a6 [MGP_CAROLIEiJ_G0031514]. PMID 14770309, 14770310.
- isoleucine [cytosol] + leucine [extracellular] + Na+ [extracellular] -> isoleucine [extracellular] + leucine [cytosol] + Na+ [cytosol]. HMR_5736, encoded by Slc7a6 [MGP_CAROLIEiJ_G0031514]. PMID 14770309, 14770310.
- isoleucine [extracellular] + Na+ [extracellular] + proline [cytosol] -> isoleucine [cytosol] + Na+ [cytosol] + proline [extracellular]. HMR_5822, encoded by Slc7a6 [MGP_CAROLIEiJ_G0031514]. PMID 14770309, 14770310.
- isoleucine [cytosol] + Na+ [extracellular] + proline [extracellular] -> isoleucine [extracellular] + Na+ [cytosol] + proline [cytosol]. HMR_5751, encoded by Slc7a6 [MGP_CAROLIEiJ_G0031514]. PMID 14770309, 14770310.
- isoleucine [extracellular] + Na+ [extracellular] + valine [cytosol] -> isoleucine [cytosol] + Na+ [cytosol] + valine [extracellular]. HMR_5824, encoded by Slc7a6 [MGP_CAROLIEiJ_G0031514]. PMID 14770309, 14770310.
- isoleucine [cytosol] + Na+ [extracellular] + valine [extracellular] -> isoleucine [extracellular] + Na+ [cytosol] + valine [cytosol]. HMR_5781, encoded by Slc7a6 [MGP_CAROLIEiJ_G0031514]. PMID 14770309, 14770310.
- isoleucine [extracellular] + Na+ [extracellular] + threonine [cytosol] -> isoleucine [cytosol] + Na+ [cytosol] + threonine [extracellular]. HMR_5825, encoded by Slc7a6 [MGP_CAROLIEiJ_G0031514]. PMID 14770309, 14770310.
- isoleucine [cytosol] + Na+ [extracellular] + threonine [extracellular] -> isoleucine [extracellular] + Na+ [cytosol] + threonine [cytosol]. HMR_5796, encoded by Slc7a6 [MGP_CAROLIEiJ_G0031514]. PMID 14770309, 14770310.
- isoleucine [extracellular] + lysine [cytosol] + Na+ [extracellular] -> isoleucine [cytosol] + lysine [extracellular] + Na+ [cytosol]. HMR_5902, encoded by Slc7a6 [MGP_CAROLIEiJ_G0031514]. PMID 14770309, 14770310.
- isoleucine [cytosol] + lysine [extracellular] -> isoleucine [extracellular] + lysine [cytosol]. HMR_5922, encoded by Slc3a1 [MGP_CAROLIEiJ_G0021929] and Slc7a9 [MGP_CAROLIEiJ_G0029586] and Slc7a6 [MGP_CAROLIEiJ_G0031514]. PMID 14770309, 14770310.
- isoleucine [extracellular] + Na+ [extracellular] + ornithine [cytosol] -> isoleucine [cytosol] + Na+ [cytosol] + ornithine [extracellular]. HMR_5904, encoded by Slc7a6 [MGP_CAROLIEiJ_G0031514]. PMID 14770309, 14770310.
- isoleucine [cytosol] + ornithine [extracellular] -> isoleucine [extracellular] + ornithine [cytosol]. HMR_5954, encoded by Slc3a1 [MGP_CAROLIEiJ_G0021929] and Slc7a9 [MGP_CAROLIEiJ_G0029586] and Slc7a6 [MGP_CAROLIEiJ_G0031514]. PMID 14770309, 14770310.
- chloride [extracellular] + isoleucine [extracellular] + 2 Na+ [extracellular] -> chloride [cytosol] + isoleucine [cytosol] + 2 Na+ [cytosol]. HMR_9594, encoded by Slc6a9 [MGP_CAROLIEiJ_G0026362].
- isoleucine [cytosol] + H+ [inner mitochondria] -> H+ [mitochondria] + isoleucine [mitochondria]. HMR_5107, no gene assigned.
- isoleucine [cytosol] <-> isoleucine [mitochondria]. Transport of Isoleucine, Mitochondrial (EC 1.1.1.42), no gene assigned. PMID 11004451.
- chloride [extracellular] + isoleucine [extracellular] + Na+ [extracellular] -> chloride [cytosol] + isoleucine [cytosol] + Na+ [cytosol]. Iso-Leucine Transport by B0At3, encoded by Slc6a18 [MGP_CAROLIEiJ_G0018706] and Cltrn [MGP_CAROLIEiJ_G0033557].
- Na+ [extracellular] + ornithine [cytosol] + tryptophan [extracellular] -> Na+ [cytosol] + ornithine [extracellular] + tryptophan [cytosol]. HMR_5854, encoded by Slc7a6 [MGP_CAROLIEiJ_G0031514]. PMID 14770309, 14770310.
- ornithine [extracellular] + serine [cytosol] -> ornithine [cytosol] + serine [extracellular]. HMR_5942, encoded by Slc3a1 [MGP_CAROLIEiJ_G0021929] and Slc7a9 [MGP_CAROLIEiJ_G0029586] and Slc7a6 [MGP_CAROLIEiJ_G0031514]. PMID 14770309, 14770310.
- Na+ [extracellular] + ornithine [cytosol] + phenylalanine [extracellular] -> Na+ [cytosol] + ornithine [extracellular] + phenylalanine [cytosol]. HMR_5859, encoded by Slc7a6 [MGP_CAROLIEiJ_G0031514]. PMID 14770309, 14770310.
- methionine [cytosol] + ornithine [extracellular] -> methionine [extracellular] + ornithine [cytosol]. HMR_5943, encoded by Slc3a1 [MGP_CAROLIEiJ_G0021929] and Slc7a9 [MGP_CAROLIEiJ_G0029586] and Slc7a6 [MGP_CAROLIEiJ_G0031514]. PMID 14770309, 14770310.
- methionine [extracellular] + Na+ [extracellular] + serine [cytosol] -> methionine [cytosol] + Na+ [cytosol] + serine [extracellular]. HMR_5650, encoded by Slc7a6 [MGP_CAROLIEiJ_G0031514] or Slc7a5 [MGP_CAROLIEiJ_G0031653]. PMID 14770309, 14770310.
- methionine [cytosol] + Na+ [extracellular] + serine [extracellular] -> methionine [extracellular] + Na+ [cytosol] + serine [cytosol]. HMR_5635, encoded by Slc7a6 [MGP_CAROLIEiJ_G0031514] or Slc7a5 [MGP_CAROLIEiJ_G0031653]. PMID 14770309, 14770310.
- methionine [extracellular] + Na+ [extracellular] + tryptophan [cytosol] -> methionine [cytosol] + Na+ [cytosol] + tryptophan [extracellular]. HMR_5651, encoded by Slc7a6 [MGP_CAROLIEiJ_G0031514] or Slc7a5 [MGP_CAROLIEiJ_G0031653]. PMID 14770309, 14770310.
- methionine [cytosol] + Na+ [extracellular] + tryptophan [extracellular] -> methionine [extracellular] + Na+ [cytosol] + tryptophan [cytosol]. HMR_5666, encoded by Slc7a6 [MGP_CAROLIEiJ_G0031514] or Slc7a5 [MGP_CAROLIEiJ_G0031653]. PMID 14770309, 14770310.
- methionine [extracellular] + Na+ [extracellular] + phenylalanine [cytosol] -> methionine [cytosol] + Na+ [cytosol] + phenylalanine [extracellular]. HMR_5652, encoded by Slc7a6 [MGP_CAROLIEiJ_G0031514] or Slc7a5 [MGP_CAROLIEiJ_G0031653]. PMID 14770309, 14770310.